One subsystem of Gut microbiome atlas model msp_0926, a genome-scale metabolic model of unclassified Dialister (metagenomic species pangenome msp_0926): 4 reactions.
The model file names no subsystems; reactions are grouped by the subsystem or pathway that their identifiers have in BiGG, VMH, KEGG or MetaCyc, so a group may be only a fragment of its pathway.

1. acetyl-CoA:phosphate acetyltransferase, EC 2.3.1.8
   Phosphate + H+ + Propionyl-CoA <=> CoA + Propionyl phosphate  (cytosol)

2. 2-Hydroxybutyrate:NAD+ oxidoreductase, EC 1.1.1.27
   NADH + H+ + 2-Oxobutyrate => NAD + 2-Hydroxybutyrate  (cytosol)

3. Glycerone-phosphate phospho-lyase, EC 4.2.3.3
   Glycerone-phosphate => Phosphate + H+ + 2-Oxopropanal  (cytosol)

4. Propanoyl-CoA:(acceptor) 2,3-oxidoreductase, EC 1.3.99.3
   Propionyl-CoA + Electron-transferring flavoprotein <=> Acrylyl-CoA + Reduced electron-transferring flavoprotein  (cytosol)

Subsystem: Propanoate metabolism